Protoporphyrin-IX biosynthesis in Andreprevotia lacus DSM 23236

Class: Porphyrin-containing compound metabolism. Proteins placed by automatic annotation (unreviewed entries).

Sub-pathway: 5-aminolevulinate from L-glutamyl-tRNA(Glu)
Step 1 of 2: glutamyl-tRNA reductase (EC 1.2.1.70). Genes: hemA (SAMN02745857_00602, A0A1W1X594)
  (S)-4-amino-5-oxopentanoate + tRNA(Glu) + NADP(+) = L-glutamyl-tRNA(Glu) + NADPH + H(+) [RHEA:12344]
Step 2 of 2: glutamate-1-semialdehyde 2,1-aminomutase (EC 5.4.3.8). Genes: hemL (SAMN02745857_01131, A0A1W1XB70)
  (S)-4-amino-5-oxopentanoate = 5-aminolevulinate [RHEA:14265]

Sub-pathway: coproporphyrinogen-III from 5-aminolevulinate
Step 1 of 4: porphobilinogen synthase (EC 4.2.1.24). Genes: SAMN02745857_03783 (A0A1W1XZQ6)
  2 5-aminolevulinate = porphobilinogen + 2 H2O + H(+) [RHEA:24064]
Step 2 of 4: hydroxymethylbilane synthase (EC 2.5.1.61). Genes: hemC (SAMN02745857_01216, A0A1W1XBX9)
  4 porphobilinogen + H2O = hydroxymethylbilane + 4 NH4(+) [RHEA:13185]
Step 4 of 4: uroporphyrinogen decarboxylase (EC 4.1.1.37). Genes: hemE (SAMN02745857_00297, A0A1W1WZ35)
  uroporphyrinogen III + 4 H(+) = coproporphyrinogen III + 4 CO2 [RHEA:19865]

Sub-pathway: protoporphyrinogen-IX from coproporphyrinogen-III (AdoMet route)
Step 1 of 1: coproporphyrinogen dehydrogenase (EC 1.3.98.3). Genes: SAMN02745857_02280 (A0A1W1XPJ4)
  coproporphyrinogen III + 2 S-adenosyl-L-methionine = protoporphyrinogen IX + 2 5'-deoxyadenosine + 2 L-methionine + 2 CO2 [RHEA:15425]

Sub-pathway: protoporphyrinogen-IX from coproporphyrinogen-III (O2 route)
Step 1 of 1: coproporphyrinogen oxidase (EC 1.3.3.3). Genes: hemF (SAMN02745857_04021, A0A1W1Y0M3)
  coproporphyrinogen III + O2 + 2 H(+) = protoporphyrinogen IX + 2 CO2 + 2 H2O [RHEA:18257]

Sub-pathway: protoporphyrin-IX from protoporphyrinogen-IX
Step 1 of 1. Genes: SAMN02745857_01128 (A0A1W1XB15)
  protoporphyrinogen IX + 3 A = protoporphyrin IX + 3 AH2 [RHEA:62000]
